One subsystem of 172045.13 (emmamglass/ProbioticsAndWomensHealth), a genome-scale metabolic model of Elizabethkingia miricola: 8 reactions and 1 gene.
The model file names no subsystems; reactions are grouped by the subsystem or pathway that their identifiers have in BiGG, VMH, KEGG or MetaCyc, so a group may be only a fragment of its pathway.
The model names genes by KEGG entries, such as hne:HNE_1461. These are probably homologs, not this organism's own genes.

reaction | equation | compartment | EC | gene rule | PMID
11-Deoxycortisol delta5-delat4-isomerase | Cortodoxone + NADH + H+ <=> 17alpha,21-Dihydroxypregnenolone + NAD | cytosol | 1.1.1.145, 5.3.3.1 | hne:HNE_1461 | -
3Beta-Hydroxyandrost-5-En-17-One:Nad+ 3-Oxidoreductase/Delta5-Delta-4 Isomerase | DHA + NAD <=> Androstenedione + NADH + H+ | cytosol | 1.1.1.145, 5.3.3.1 | hne:HNE_1461 | -
Testosterone delta5-delat4-isomerase | Testosterone + NADH + H+ <=> Androstenediol + NAD | cytosol | 1.1.1.145, 5.3.3.1 | hne:HNE_1461 | -
16alpha-Hydroxyandrost-4-ene-3,17-dione delta5-delat4-isomerase | 4-Androsten-16alpha-ol-3,17-dione + NADH + H+ <=> 16alpha-Hydroxydehydroepiandrosterone + NAD | cytosol | 1.1.1.145, 5.3.3.1 | hne:HNE_1461 | -
Pregnenolone:NAD+ 3-oxidoreductase | Pregnenolone + NAD <=> Progesterone + NADH + H+ | cytosol | 1.1.1.145, 5.3.3.1 | hne:HNE_1461 | -
Cortisol delta5-delat4-isomerase | Cortisol + NADH + H+ <=> 11beta,17alpha,21-Trihydroxypregnenolone + NAD | cytosol | 1.1.1.145, 5.3.3.1 | hne:HNE_1461 | -
21-Hydroxypregnenolone:NAD+ 3-oxidoreductase | 21-Hydroxypregnenolone + NAD <=> DOC + NADH + H+ | cytosol | 1.1.1.145, 5.3.3.1 | hne:HNE_1461 | -
17alpha-Hydroxypregnenolone:NAD+ 3-oxidoreductase | 17alpha-Hydroxypregnenolone + NAD <=> 17alpha-Hydroxyprogesterone + NADH + H+ | cytosol | 1.1.1.145, 5.3.3.1 | hne:HNE_1461 | -

Subsystem: Steroid hormone biosynthesis